Organism: Candidatus Termititenax aidoneus. Proteins placed by automatic annotation (unreviewed entries).

Sub-pathway: UDP from UMP (UMPK route)
Step 1 of 1: UMP kinase (EC 2.7.4.22). Genes: pyrH (NO1_1912, A0A388TDX8)
  UMP + ATP = UDP + ADP [RHEA:24400]

Sub-pathway: CTP from UDP
Step 2 of 2: CTP synthase (glutamine hydrolyzing) (EC 6.3.4.2). Genes: pyrG (NO1_0981, A0A388TBE8)
  UTP + L-glutamine + ATP + H2O = CTP + L-glutamate + ADP + phosphate + 2 H(+) [RHEA:26426]
  UTP + NH4(+) + ATP = CTP + ADP + phosphate + 2 H(+) [RHEA:16597]
  L-glutamine + H2O = L-glutamate + NH4(+) [RHEA:15889]

Pathway: CTP biosynthesis via de novo pathway (pyrimidine metabolism) in Candidatus Termititenax aidoneus.
